MapMan bin: Protein biosynthesis > ribosome biogenesis > rRNA biosynthesis > rRNA processing factor (APUM23)
Species: Chara braunii
Database: MapMan bin assignment (PLAZA 5.0)
Identifier: 17.1.1.3
Parent bin: Protein biosynthesis > ribosome biogenesis > rRNA biosynthesis

Genes assigned to this bin (2):
- CBR_g19531
- CBR_g4864
